# Purine metabolism - Orrella marina
KEGG pathway boz00230
Organism: Orrella marina (Prokaryotes > Bacteria > Betaproteobacteria > Orrella)
Derived from the reference map by orthology, which does not show that the pathway is active here.
Class: Metabolism > Nucleotide metabolism

## De novo purine biosynthesis, PRPP + glutamine => IMP (module M00048, complete in this genome)
(1) 5-Phospho-alpha-D-ribose 1-diphosphate + L-Glutamine => 5-Phosphoribosylamine. 5-Phosphoribosylamine + Diphosphate + L-Glutamate <=> L-Glutamine + 5-Phospho-alpha-D-ribose 1-diphosphate + H2O (R01072, EC 2.4.2.14). Catalysed by amidophosphoribosyltransferase: DBV39_05275.
(2) 5-Phosphoribosylamine => 5'-Phosphoribosylglycinamide. ATP + 5-Phosphoribosylamine + Glycine <=> ADP + Orthophosphate + 5'-Phosphoribosylglycinamide (R04144, EC 6.3.4.13). Catalysed by phosphoribosylamine---glycine ligase: DBV39_01820.
(3) 5'-Phosphoribosylglycinamide => 5'-Phosphoribosyl-N-formylglycinamide. 10-Formyltetrahydrofolate + 5'-Phosphoribosylglycinamide <=> Tetrahydrofolate + 5'-Phosphoribosyl-N-formylglycinamide (R04325, EC 2.1.2.2). Catalysed by phosphoribosylglycinamide formyltransferase 1: DBV39_06090. Alternatively: Formate + ATP + 5'-Phosphoribosylglycinamide <=> ADP + Orthophosphate + 5'-Phosphoribosyl-N-formylglycinamide (R06974, EC 6.3.1.21). Catalysed by phosphoribosylglycinamide formyltransferase 2: DBV39_13140.
(4) 5'-Phosphoribosyl-N-formylglycinamide => 2-(Formamido)-N1-(5'-phosphoribosyl)acetamidine. ATP + 5'-Phosphoribosyl-N-formylglycinamide + L-Glutamine + H2O <=> ADP + Orthophosphate + 2-(Formamido)-N1-(5'-phosphoribosyl)acetamidine + L-Glutamate (R04463, EC 6.3.5.3). Catalysed by phosphoribosylformylglycinamidine synthase: DBV39_03520.
(5) 2-(Formamido)-N1-(5'-phosphoribosyl)acetamidine => Aminoimidazole ribotide. ATP + 2-(Formamido)-N1-(5'-phosphoribosyl)acetamidine <=> ADP + Orthophosphate + Aminoimidazole ribotide (R04208, EC 6.3.3.1). Catalysed by phosphoribosylformylglycinamidine cyclo-ligase: DBV39_17820.
(6) Aminoimidazole ribotide => 5-Carboxyamino-1-(5-phospho-D-ribosyl)imidazole. ATP + Aminoimidazole ribotide + HCO3- <=> ADP + Orthophosphate + 5-Carboxyamino-1-(5-phospho-D-ribosyl)imidazole (R07404, EC 6.3.4.18). Catalysed by 5-(carboxyamino)imidazole ribonucleotide synthase: DBV39_08060.
(7) 5-Carboxyamino-1-(5-phospho-D-ribosyl)imidazole <=> 1-(5-Phospho-D-ribosyl)-5-amino-4-imidazolecarboxylate (R07405, EC 5.4.99.18). Catalysed by 5-(carboxyamino)imidazole ribonucleotide mutase: purE (DBV39_08065).
(8) 1-(5-Phospho-D-ribosyl)-5-amino-4-imidazolecarboxylate <=> 1-(5'-Phosphoribosyl)-5-amino-4-(N-succinocarboxamide)-imidazole. ATP + 1-(5-Phospho-D-ribosyl)-5-amino-4-imidazolecarboxylate + L-Aspartate <=> ADP + Orthophosphate + 1-(5'-Phosphoribosyl)-5-amino-4-(N-succinocarboxamide)-imidazole (R04591, EC 6.3.2.6). Catalysed by phosphoribosylaminoimidazole-succinocarboxamide synthase: DBV39_08070.
(9) 1-(5'-Phosphoribosyl)-5-amino-4-(N-succinocarboxamide)-imidazole <=> 1-(5'-Phosphoribosyl)-5-amino-4-imidazolecarboxamide. 1-(5'-Phosphoribosyl)-5-amino-4-(N-succinocarboxamide)-imidazole <=> Fumarate + 1-(5'-Phosphoribosyl)-5-amino-4-imidazolecarboxamide (R04559, EC 4.3.2.2). Catalysed by adenylosuccinate lyase: DBV39_01930.
(10) 1-(5'-Phosphoribosyl)-5-amino-4-imidazolecarboxamide => 1-(5'-Phosphoribosyl)-5-formamido-4-imidazolecarboxamide. 10-Formyltetrahydrofolate + 1-(5'-Phosphoribosyl)-5-amino-4-imidazolecarboxamide <=> Tetrahydrofolate + 1-(5'-Phosphoribosyl)-5-formamido-4-imidazolecarboxamide (R04560, EC 2.1.2.3). Catalysed by phosphoribosylaminoimidazolecarboxamide formyltransferase / IMP cyclohydrolase: purH (DBV39_18235).
(11) 1-(5'-Phosphoribosyl)-5-formamido-4-imidazolecarboxamide <=> IMP. IMP + H2O <=> 1-(5'-Phosphoribosyl)-5-formamido-4-imidazolecarboxamide (R01127, EC 3.5.4.10). Catalysed by phosphoribosylaminoimidazolecarboxamide formyltransferase / IMP cyclohydrolase: purH.

## Guanine ribonucleotide biosynthesis, IMP => GDP,GTP (module M00050, complete in this genome)
(1) IMP => Xanthosine 5'-phosphate. IMP + NAD+ + H2O <=> Xanthosine 5'-phosphate + NADH + H+ (R01130, EC 1.1.1.205). Catalysed by IMP dehydrogenase: DBV39_03525.
(2) Xanthosine 5'-phosphate => GMP. ATP + Xanthosine 5'-phosphate + Ammonia <=> AMP + Diphosphate + GMP (R01230, EC 6.3.5.2). Catalysed by GMP synthase (glutamine-hydrolysing): DBV39_03530. Alternatively: ATP + Xanthosine 5'-phosphate + L-Glutamine + H2O <=> AMP + Diphosphate + GMP + L-Glutamate (R01231, EC 6.3.5.2). Catalysed by GMP synthase (glutamine-hydrolysing): DBV39_03530.
(3) GMP <=> GDP. ATP + GMP <=> ADP + GDP (R00332, EC 2.7.4.8). Catalysed by guanylate kinase: DBV39_05675.
(4) GDP <=> GTP. ATP + GDP <=> ADP + GTP (R00330, EC 2.7.4.6). Catalysed by nucleoside-diphosphate kinase: DBV39_07060.

## Adenine ribonucleotide biosynthesis, IMP => ADP,ATP (module M00049, complete in this genome)
(1) IMP => N6-(1,2-Dicarboxyethyl)-AMP. GTP + IMP + L-Aspartate <=> GDP + Orthophosphate + N6-(1,2-Dicarboxyethyl)-AMP (R01135, EC 6.3.4.4). Catalysed by adenylosuccinate synthase: DBV39_06990.
(2) N6-(1,2-Dicarboxyethyl)-AMP => AMP. N6-(1,2-Dicarboxyethyl)-AMP <=> Fumarate + AMP (R01083, EC 4.3.2.2). Catalysed by adenylosuccinate lyase: DBV39_01930.
(3) AMP <=> ADP. ATP + AMP <=> 2 ADP (R00127, EC 2.7.4.3). Catalysed by adenylate kinase: DBV39_06190.
(4) ADP <=> ATP. ATP + NDP <=> ADP + Nucleoside triphosphate (R00331, EC 2.7.4.6). Catalysed by nucleoside-diphosphate kinase: DBV39_07060.

## Deoxyribonucleotide biosynthesis, ADP/GDP/CDP/UDP => dATP/dGTP/dCTP/dUTP (module M00053, complete in this genome)
(1) ADP => dADP. dADP + Thioredoxin disulfide + H2O <=> Thioredoxin + ADP (R02017, EC 1.17.4.1). Catalysed by ribonucleoside-diphosphate reductase alpha chain: DBV39_17120; ribonucleoside-diphosphate reductase beta chain: DBV39_17115.
(2) dADP <=> dATP. ATP + dADP <=> ADP + dATP (R01137, EC 2.7.4.6). Catalysed by nucleoside-diphosphate kinase: DBV39_07060.
(3) New starting compound: GDP => dGDP. dGDP + Thioredoxin disulfide + H2O <=> GDP + Thioredoxin (R02019, EC 1.17.4.1). Catalysed by ribonucleoside-diphosphate reductase alpha chain: DBV39_17120; ribonucleoside-diphosphate reductase beta chain: DBV39_17115.
(4) dGDP <=> dGTP. ATP + dGDP <=> ADP + dGTP (R01857, EC 2.7.4.6). Catalysed by nucleoside-diphosphate kinase: DBV39_07060.
(5) New starting compound: CDP => dCDP. dCDP + Thioredoxin disulfide + H2O <=> Thioredoxin + CDP (R02024, EC 1.17.4.1). Catalysed by ribonucleoside-diphosphate reductase alpha chain: DBV39_17120; ribonucleoside-diphosphate reductase beta chain: DBV39_17115.
(6) dCDP => dCTP. ATP + dCDP <=> ADP + dCTP (R02326, EC 2.7.4.6). Catalysed by nucleoside-diphosphate kinase: DBV39_07060.
(7) New starting compound: UDP => dUDP. dUDP + Thioredoxin disulfide + H2O <=> Thioredoxin + UDP (R02018, EC 1.17.4.1). Catalysed by ribonucleoside-diphosphate reductase alpha chain: DBV39_17120; ribonucleoside-diphosphate reductase beta chain: DBV39_17115.
(8) dUDP => dUTP. ATP + dUDP <=> ADP + dUTP (R02331, EC 2.7.4.6). Catalysed by nucleoside-diphosphate kinase: DBV39_07060.

## Adenine ribonucleotide degradation, AMP => Urate (module M00958, partly present)
(1) AMP => IMP. Reaction R00181. No gene is listed for this step.
(2) IMP => Inosine. IMP + H2O <=> Inosine + Orthophosphate (R01126, EC 3.1.3.5). Catalysed by 5'/3'-nucleotidase: DBV39_05810.
(3) From the substrate of step 1: AMP => Adenosine. AMP + H2O <=> Adenosine + Orthophosphate (R00183, EC 3.1.3.5). Catalysed by 5'/3'-nucleotidase: DBV39_05810.
(4) Adenosine => Inosine. Adenosine + H2O <=> Inosine + Ammonia (R01560, EC 3.5.4.4). Catalysed by purine-nucleoside/S-methyl-5'-thioadenosine phosphorylase / adenosine deaminase: pgeF (DBV39_09035).
(5) Inosine <=> Hypoxanthine. Inosine + Orthophosphate <=> Hypoxanthine + alpha-D-Ribose 1-phosphate (R01863, EC 2.4.2.1). Catalysed by purine-nucleoside/S-methyl-5'-thioadenosine phosphorylase / adenosine deaminase: pgeF.
(6) Hypoxanthine => Xanthine. Reaction R01768 or R01769. No gene is listed for this step.
(7) Xanthine => Urate. Reaction R02103 or R02107. No gene is listed for this step.

## Guanine ribonucleotide degradation, GMP => Urate (module M00959, partly present)
(1) GMP => Guanosine. GMP + H2O <=> Guanosine + Orthophosphate (R01227, EC 3.1.3.5). Catalysed by 5'/3'-nucleotidase: DBV39_05810.
(2) Guanosine <=> Guanine. Guanosine + Orthophosphate <=> Guanine + alpha-D-Ribose 1-phosphate (R02147, EC 2.4.2.1). Catalysed by purine-nucleoside/S-methyl-5'-thioadenosine phosphorylase / adenosine deaminase: pgeF.
(3) Guanine => Xanthine. Guanine + H2O <=> Xanthine + Ammonia (R01676, EC 3.5.4.3). Catalysed by guanine deaminase: DBV39_14630.
(4) Xanthine => Urate. Reaction R02103 or R02107. No gene is listed for this step.

## Further reactions
* (S)-Allantoin <=> Allantoate. (S)-Allantoin + H2O <=> Allantoate (R02425, EC 3.5.2.5). Catalysed by allantoinase: puuE (DBV39_04695).
* D-Ribose 5-phosphate => 5-Phospho-alpha-D-ribose 1-diphosphate. ATP + D-Ribose 5-phosphate <=> AMP + 5-Phospho-alpha-D-ribose 1-diphosphate (R01049, EC 2.7.6.1). Catalysed by ribose-phosphate pyrophosphokinase: DBV39_12220.
* 1-(5'-Phosphoribosyl)-5-amino-4-imidazolecarboxamide <=> 5-Amino-4-imidazolecarboxyamide. 1-(5'-Phosphoribosyl)-5-amino-4-imidazolecarboxamide + Diphosphate <=> 5-Amino-4-imidazolecarboxyamide + 5-Phospho-alpha-D-ribose 1-diphosphate (R04378, EC 2.4.2.7). Catalysed by adenine phosphoribosyltransferase: DBV39_00335.
* Adenine => Hypoxanthine. Adenine + H2O <=> Hypoxanthine + Ammonia (R01244, EC 3.5.4.2). Catalysed by adenine deaminase: DBV39_12005.
* dAMP <=> dADP. ATP + dAMP <=> ADP + dADP (R01547, EC 2.7.4.3). Catalysed by adenylate kinase: DBV39_06190.
* dAMP <=> Deoxyadenosine. dAMP + H2O <=> Deoxyadenosine + Orthophosphate (R02088, EC 3.1.3.5). Catalysed by 5'/3'-nucleotidase: DBV39_05810.
* AMP <=> Adenine. AMP + Diphosphate <=> Adenine + 5-Phospho-alpha-D-ribose 1-diphosphate (R00190, EC 2.4.2.7). Catalysed by adenine phosphoribosyltransferase: DBV39_00335.
* Adenosine <=> AMP. ATP + Adenosine <=> ADP + AMP (R00185, EC 2.7.1.20). Catalysed by adenosine kinase: DBV39_17095.
* Adenosine <=> Adenine. Adenosine + Orthophosphate <=> Adenine + alpha-D-Ribose 1-phosphate (R01561, EC 2.4.2.1). Catalysed by purine-nucleoside/S-methyl-5'-thioadenosine phosphorylase / adenosine deaminase: pgeF.
* Xanthosine 5'-phosphate => Xanthosine. Xanthosine 5'-phosphate + H2O <=> Xanthosine + Orthophosphate (R02719, EC 3.1.3.5). Catalysed by 5'/3'-nucleotidase: DBV39_05810.
* (S)-Allantoin <=> (R)(-)-Allantoin (R03925, EC 5.1.99.3). Catalysed by allantoin racemase: DBV39_18085, DBV39_06365.
* (S)-Ureidoglycolate <=> Urea + Glyoxylate. (S)-Ureidoglycolate <=> Glyoxylate + Urea (R00776, EC 4.3.2.3). Catalysed by ureidoglycolate lyase: DBV39_04650.
* Urea => HCO3- + Ammonia. Urea + 2 H2O <=> HCO3- + 2 Ammonia (R13420, EC 3.5.1.5). Catalysed by urease subunit alpha: ureC (DBV39_07755); urease subunit beta: DBV39_07760; urease subunit gamma: DBV39_07770.
* P1,P4-Bis(5'-adenosyl)tetraphosphate => ADP. P1,P4-Bis(5'-adenosyl)tetraphosphate + H2O <=> 2 ADP (R00125, EC 3.6.1.41). Catalysed by bis(5'-nucleosyl)-tetraphosphatase (symmetrical): DBV39_17030.
* dGTP => dGMP. dGTP + H2O <=> dGMP + Diphosphate (R01855, EC 3.6.1.-). Catalysed by XTP/dITP diphosphohydrolase: rdgB (DBV39_05570).
* dGMP <=> Deoxyguanosine. dGMP + H2O <=> Deoxyguanosine + Orthophosphate (R01968, EC 3.1.3.5). Catalysed by 5'/3'-nucleotidase: DBV39_05810.
* dGMP <=> dGDP. ATP + dGMP <=> ADP + dGDP (R02090, EC 2.7.4.8). Catalysed by guanylate kinase: DBV39_05675.
* N6-Succino-2-amino-2'-deoxyadenylate => dZMP. N6-Succino-2-amino-2'-deoxyadenylate <=> dZMP + Fumarate (R12851, EC 4.3.2.2). Catalysed by adenylosuccinate lyase: DBV39_01930.
* dZMP => dZDP. dZMP + ATP <=> dZDP + ADP (R12852, EC 2.7.4.8). Catalysed by guanylate kinase: DBV39_05675.
* dZDP => dZTP. dZDP + ATP <=> dZTP + ADP (R12853, EC 2.7.4.6). Catalysed by nucleoside-diphosphate kinase: DBV39_07060.
* dGTP => Deoxyguanosine. dGTP + H2O <=> Deoxyguanosine + Triphosphate (R01856, EC 3.1.5.1). Catalysed by dGTPase: DBV39_13940.
* GTP => Guanosine 3'-diphosphate 5'-triphosphate. ATP + GTP <=> AMP + Guanosine 3'-diphosphate 5'-triphosphate (R00429, EC 2.7.6.5). Catalysed by GTP pyrophosphokinase: DBV39_08890; GTP diphosphokinase / guanosine-3',5'-bis(diphosphate) 3'-diphosphatase: DBV39_05685.
* Guanosine 3'-diphosphate 5'-triphosphate <=> Guanosine 3',5'-bis(diphosphate). Guanosine 3'-diphosphate 5'-triphosphate + H2O <=> Guanosine 3',5'-bis(diphosphate) + Orthophosphate (R03409, EC 3.6.1.11, 3.6.1.40). Catalysed by exopolyphosphatase / guanosine-5'-triphosphate,3'-diphosphate pyrophosphatase: ppx (DBV39_17980).
* Guanosine 3',5'-bis(diphosphate) <=> GDP. Guanosine 3',5'-bis(diphosphate) + H2O <=> GDP + Diphosphate (R00336, EC 3.1.7.2). Catalysed by GTP diphosphokinase / guanosine-3',5'-bis(diphosphate) 3'-diphosphatase: DBV39_05685.
* IDP <=> ITP. ATP + IDP <=> ADP + ITP (R00722, EC 2.7.4.6). Catalysed by nucleoside-diphosphate kinase: DBV39_07060.
* ITP => IMP. ITP + H2O <=> IMP + Diphosphate (R00720, EC 3.6.1.66). Catalysed by XTP/dITP diphosphohydrolase: rdgB.
* XTP => Xanthosine 5'-phosphate. XTP + H2O <=> Xanthosine 5'-phosphate + Diphosphate (R02720, EC 3.6.1.66). Catalysed by XTP/dITP diphosphohydrolase: rdgB.
* dIDP <=> dITP. ATP + dIDP <=> ADP + dITP (R03530, EC 2.7.4.6). Catalysed by nucleoside-diphosphate kinase: DBV39_07060.
* dITP => 2'-Deoxyinosine 5'-phosphate. dITP + H2O <=> 2'-Deoxyinosine 5'-phosphate + Diphosphate (R03531, EC 3.6.1.66). Catalysed by XTP/dITP diphosphohydrolase: rdgB.
* 3'-AMP => Adenosine. 3'-AMP + H2O <=> Adenosine + Orthophosphate (R01562, EC 3.1.3.6). Catalysed by 5'/3'-nucleotidase: DBV39_05810.
* Guanosine 3'-phosphate => Guanosine. Guanosine 3'-phosphate + H2O <=> Guanosine + Orthophosphate (R02148, EC 3.1.3.6). Catalysed by 5'/3'-nucleotidase: DBV39_05810.

## Modules complete in this genome
* De novo purine biosynthesis, PRPP + glutamine => IMP (M00048)
* Adenine ribonucleotide biosynthesis, IMP => ADP,ATP (M00049)
* Guanine ribonucleotide biosynthesis, IMP => GDP,GTP (M00050)
* Deoxyribonucleotide biosynthesis, ADP/GDP/CDP/UDP => dATP/dGTP/dCTP/dUTP (M00053)
* PRPP biosynthesis, ribose-5P => PRPP (M00005)
